Organism: Desulfosarcina alkanivorans. Proteins placed by automatic annotation (unreviewed entries).

Sub-pathway: L-methionine from S-methyl-5-thio-alpha-D-ribose 1-phosphate
Step 1 of 6: S-methyl-5-thioribose-1-phosphate isomerase (EC 5.3.1.23). Genes: mtnA (DSCA_21830, A0A5K7YI70)
  5-(methylsulfanyl)-alpha-D-ribose 1-phosphate = 5-(methylsulfanyl)-D-ribulose 1-phosphate [RHEA:19989]

Pathway: L-methionine biosynthesis via salvage pathway (amino-acid biosynthesis) in Desulfosarcina alkanivorans.
